Cobalamine/B12 biosynthesis in Phaeobacter gallaeciensis DSM 26640

Genome GCF_000511385.1 (Alphaproteobacteria); 20 of 24 orthologous groups present.

- CysG, Uroporphyrinogen-III C-methyltransferase (COG0007; EC 2.1.1.107): GAL_RS05570 (WP_024096611.1, 193 aa), GAL_RS06475 (WP_024096784.1, 277 aa), GAL_RS13120 (WP_024098053.1, 254 aa)
- CobF, Precorrin-2 methylase (COG2243; EC 2.1.1.130): GAL_RS13085 (WP_024098046.1, 238 aa), GAL_RS13125 (WP_024098054.1, 255 aa)
- CobJ, Precorrin-3B methylase (COG1010; EC 2.1.1.131): GAL_RS13090 (WP_024098047.1, 254 aa)
- CobM, Precorrin-4 methylase (COG2875; EC 2.1.1.133;EC 2.1.1.271): GAL_RS13110 (WP_024098051.1, 264 aa)
- CobK, Precorrin-6x reductase (COG2099; EC 1.3.1.54): GAL_RS13095 (WP_040104089.1, 247 aa)
- CobL, Precorrin-6B methylase 1 (COG2241; EC 2.1.1.132): GAL_RS13100 (WP_024098049.1, 399 aa)
- CobL, Precorrin-6B methylase 2 (COG2242; EC 2.1.1.132): GAL_RS13100 (WP_024098049.1, 399 aa)
- CobH, Precorrin-8X methylmutase CbiC/CobH (COG2082; EC 5.4.99.61): GAL_RS13080 (WP_024098045.1, 209 aa)
- CobB, Cobyrinic acid a,c-diamide synthase (COG1797; EC 6.3.5.9;EC6.3.5.11): GAL_RS13115 (WP_040104168.1, 439 aa)
- CobN, Cobalamin biosynthesis protein CobN, Mg-chelatase (COG1429; EC 6.6.1.2): GAL_RS13070 (WP_024098043.1, 1081 aa)
- CobT2, Cobalamin biosynthesis cobaltochelatase CobT subunit (COG4547; EC 6.6.1.2): GAL_RS12285 (WP_024097900.1, 625 aa)
- BtuR, ATP:corrinoid adenosyltransferase (COG2109; EC 2.5.1.17): GAL_RS13050 (WP_024098039.1, 211 aa)
- PduO, Cob(II)alamin adenosyltransferase (COG2096; EC 2.5.1.17): GAL_RS01270 (WP_024095798.1, 190 aa)
- CobQ, Cobyric acid synthase (COG1492; EC 6.3.5.10): GAL_RS04845 (WP_024096462.1, 486 aa)
- CbiB, Cobalamin biosynthesis protein CobD/CbiB (COG1270; EC 6.3.1.10): GAL_RS01055 (WP_024095757.1, 303 aa)
- CobU, Adenosyl cobinamide kinase/adenosyl cobinamide phosphate guanylyltransferase (COG2087; EC 2.7.7.62;EC 2.7.1.156): GAL_RS03715 (WP_024096253.1, 172 aa)
- CobS, Cobalamin synthase CobS (adenosylcobinamide-GDP ribazoletransferase) (COG0368; EC 2.7.8.26): GAL_RS13370 (WP_024098101.1, 252 aa)
- SirB, Sirohydrochlorin ferrochelatase (COG2138; EC 4.99.1.3): GAL_RS05720 (WP_024096639.1, 249 aa)
- CobT, NaMN:DMB phosphoribosyltransferase (COG2038; EC 2.4.2.21): GAL_RS13365 (WP_024098100.1, 338 aa)
- CbiZ, Adenosylcobinamide hydrolase (COG1865; EC 3.5.1.90): GAL_RS07860 (WP_024097052.1, 218 aa)
Not found in this genome: CobY (COG2266), CbiK (COG4822), CbiG (COG2073), CbiD (COG1903)
